Chlorocyclohexane and chlorobenzene degradation - Flagellimonas lutaonensis
KEGG pathway mlt00361
Organism: Flagellimonas lutaonensis (Prokaryotes > Bacteria > Bacteroidota > Flagellimonas)
The steps and any description are KEGG's general ones. This genome's genes are matched to them by orthology.
Class: Metabolism > Xenobiotics biodegradation and metabolism

Reactions
* 2,5-Dichloro-carboxymethylenebut-2-en-4-olide => 2,5-Dichloro-4-oxohex-2-enedioate. 2,5-Dichloro-carboxymethylenebut-2-en-4-olide + H2O <=> 2,5-Dichloro-4-oxohex-2-enedioate (R06835, EC 3.1.1.45). Catalysed by carboxymethylenebutenolidase: VC82_2193.
* cis-2-Chloro-4-carboxymethylenebut-2-en-1,4-olide => 2-Chloromaleylacetate. cis-2-Chloro-4-carboxymethylenebut-2-en-1,4-olide + H2O <=> 2-Chloromaleylacetate (R05511, EC 3.1.1.45). Catalysed by carboxymethylenebutenolidase: VC82_2193.
* trans-4-Carboxymethylenebut-2-en-4-olide => 2-Maleylacetate. trans-4-Carboxymethylenebut-2-en-4-olide + H2O <=> 2-Maleylacetate (R06838, EC 3.1.1.45). Catalysed by carboxymethylenebutenolidase: VC82_2193.
* cis-4-Carboxymethylenebut-2-en-4-olide => 2-Maleylacetate. cis-4-Carboxymethylenebut-2-en-4-olide + H2O <=> 2-Maleylacetate (R03893, EC 3.1.1.45). Catalysed by carboxymethylenebutenolidase: VC82_2193.
* Protoanemonin => cis-Acetylacrylate. Protoanemonin + H2O <=> cis-Acetylacrylate (R05510, EC 3.1.1.45). Catalysed by carboxymethylenebutenolidase: VC82_2193.
* 2,3,5-Trichlorodienelactone => 2,3,5-Trichloromaleylacetate. 2,3,5-Trichlorodienelactone + H2O <=> 2,3,5-Trichloromaleylacetate (R09136, EC 3.1.1.45). Catalysed by carboxymethylenebutenolidase: VC82_2193.
